Organism: Centipeda infelix ATCC 43532. Proteins placed by automatic annotation (unreviewed entries).

Sub-pathway: 3-deoxy-D-manno-octulosonate from D-ribulose 5-phosphate
Step 2 of 3: 3-deoxy-8-phosphooctulonate synthase (EC 2.5.1.55). Genes: kdsA (HMPREF9334_01512, G5GQI1)
  D-arabinose 5-phosphate + phosphoenolpyruvate + H2O = 3-deoxy-alpha-D-manno-2-octulosonate-8-phosphate + phosphate [RHEA:14053]

Pathway: 3-deoxy-D-manno-octulosonate biosynthesis (carbohydrate biosynthesis) in Centipeda infelix ATCC 43532.
